1,6-anhydro-N-acetylmuramate degradation in Virgibacillus pantothenticus

Class: Amino-sugar metabolism. Proteins placed by automatic annotation (unreviewed entries).

Member: anhydro-N-acetylmuramic acid kinase (EC 2.7.1.170). Genes: anmK (AFK71_14985, A0A0L0QMB3)
  1,6-anhydro-N-acetyl-beta-muramate + ATP + H2O = N-acetyl-D-muramate 6-phosphate + ADP + H(+) [RHEA:24952]
